L-lysine biosynthesis via DAP pathway in Thermoactinomyces intermedius

Class: Amino-acid biosynthesis. Proteins placed by automatic annotation (unreviewed entries).

Sub-pathway: (S)-tetrahydrodipicolinate from L-aspartate
Step 1 of 4: aspartate kinase (EC 2.7.2.4). Genes: dapG (I8U20_13825, A0A8I1AFI7), I8U20_05160 (A0A8I1DE97)
  L-aspartate + ATP = 4-phospho-L-aspartate + ADP [RHEA:23776]
Step 2 of 4: aspartate-semialdehyde dehydrogenase (EC 1.2.1.11). Genes: asd (I8U20_13820, A0A8I1A8I1)
  L-aspartate 4-semialdehyde + phosphate + NADP(+) = 4-phospho-L-aspartate + NADPH + H(+) [RHEA:24284]
Step 3 of 4: 4-hydroxy-tetrahydrodipicolinate synthase (EC 4.3.3.7). Genes: dapA (I8U20_13830, A0A8I1AFZ4)
  L-aspartate 4-semialdehyde + pyruvate = (2S,4S)-4-hydroxy-2,3,4,5-tetrahydrodipicolinate + H2O + H(+) [RHEA:34171]
Step 4 of 4: 4-hydroxy-tetrahydrodipicolinate reductase (EC 1.17.1.8). Genes: dapB (I8U20_08635, A0A8I1DFA4)
  (S)-2,3,4,5-tetrahydrodipicolinate + NAD(+) + H2O = (2S,4S)-4-hydroxy-2,3,4,5-tetrahydrodipicolinate + NADH + H(+) [RHEA:35323]
  (S)-2,3,4,5-tetrahydrodipicolinate + NADP(+) + H2O = (2S,4S)-4-hydroxy-2,3,4,5-tetrahydrodipicolinate + NADPH + H(+) [RHEA:35331]

Sub-pathway: LL-2,6-diaminopimelate from (S)-tetrahydrodipicolinate (acetylase route)
Step 1 of 3: tetrahydrodipicolinate N-acetyltransferase (EC 2.3.1.89). Genes: dapD (I8U20_10840, A0A8I1DCT4)
  (S)-2,3,4,5-tetrahydrodipicolinate + acetyl-CoA + H2O = L-2-acetamido-6-oxoheptanedioate + CoA [RHEA:13085]
Step 3 of 3: N-acetyldiaminopimelate deacetylase (EC 3.5.1.47). Genes: I8U20_10850 (A0A8I1DFR2)
  N-acetyl-(2S,6S)-2,6-diaminopimelate + H2O = (2S,6S)-2,6-diaminopimelate + acetate [RHEA:20405]

Sub-pathway: DL-2,6-diaminopimelate from LL-2,6-diaminopimelate
Step 1 of 1: diaminopimelate epimerase (EC 5.1.1.7). Genes: dapF (I8U20_02770, A0A8I1A7K0)
  (2S,6S)-2,6-diaminopimelate = meso-2,6-diaminopimelate [RHEA:15393]

Sub-pathway: L-lysine from DL-2,6-diaminopimelate
Step 1 of 1: diaminopimelate decarboxylase (EC 4.1.1.20). Genes: lysA (I8U20_09115, A0A8I1AA48)
  meso-2,6-diaminopimelate + H(+) = L-lysine + CO2 [RHEA:15101]
